Lipid IV(A) biosynthesis in Dickeya chrysanthemi Ech1591

Class: Glycolipid biosynthesis. Proteins placed by automatic annotation (unreviewed entries).

Sub-pathway: lipid IV(A) from (3R)-3-hydroxytetradecanoyl-[acyl-carrier-protein] and UDP-N-acetyl-alpha-D-glucosamine
Step 1 of 6: acyl-[acyl-carrier-protein]--UDP-N-acetylglucosamine O-acyltransferase (EC 2.3.1.129). Genes: lpxA (Dd1591_3153, C6CES0)
  a (3R)-hydroxyacyl-[ACP] + UDP-N-acetyl-alpha-D-glucosamine = a UDP-3-O-[(3R)-3-hydroxyacyl]-N-acetyl-alpha-D-glucosamine + holo-[ACP] [RHEA:67812]
Step 2 of 6: UDP-3-O-acyl-N-acetylglucosamine deacetylase (EC 3.5.1.108). Genes: lpxC (Dd1591_0616, C6CJY1)
  a UDP-3-O-[(3R)-3-hydroxyacyl]-N-acetyl-alpha-D-glucosamine + H2O = a UDP-3-O-[(3R)-3-hydroxyacyl]-alpha-D-glucosamine + acetate [RHEA:67816]
Step 3 of 6: UDP-3-O-(3-hydroxymyristoyl)glucosamine N-acyltransferase (EC 2.3.1.191). Genes: lpxD (Dd1591_3155, C6CES2)
  a UDP-3-O-[(3R)-3-hydroxyacyl]-alpha-D-glucosamine + a (3R)-hydroxyacyl-[ACP] = a UDP-2-N,3-O-bis[(3R)-3-hydroxyacyl]-alpha-D-glucosamine + holo-[ACP] + H(+) [RHEA:53836]
  UDP-3-O-[(3R)-3-hydroxytetradecanoyl]-alpha-D-glucosamine + (3R)-hydroxytetradecanoyl-[ACP] = UDP-2-N,3-O-bis[(3R)-3-hydroxytetradecanoyl]-alpha-D-glucosamine + holo-[ACP] + H(+) [RHEA:17817]
Step 4 of 6: UDP-2,3-diacylglucosamine diphosphatase (EC 3.6.1.54). Genes: lpxH (Dd1591_1245, C6CQB3)
  UDP-2-N,3-O-bis[(3R)-3-hydroxytetradecanoyl]-alpha-D-glucosamine + H2O = 2-N,3-O-bis[(3R)-3-hydroxytetradecanoyl]-alpha-D-glucosaminyl 1-phosphate + UMP + 2 H(+) [RHEA:25213]
Step 5 of 6: lipid-A-disaccharide synthase (EC 2.4.1.182). Genes: lpxB (Dd1591_3152, C6CER9)
  a lipid X + a UDP-2-N,3-O-bis[(3R)-3-hydroxyacyl]-alpha-D-glucosamine = a lipid A disaccharide + UDP + H(+) [RHEA:67828]
  2-N,3-O-bis[(3R)-3-hydroxytetradecanoyl]-alpha-D-glucosaminyl 1-phosphate + UDP-2-N,3-O-bis[(3R)-3-hydroxytetradecanoyl]-alpha-D-glucosamine = lipid A disaccharide (E. coli) + UDP + H(+) [RHEA:22668]
Step 6 of 6: tetraacyldisaccharide 4'-kinase (EC 2.7.1.130). Genes: lpxK (Dd1591_2308, C6CJH0)
  a lipid A disaccharide + ATP = a lipid IVA + ADP + H(+) [RHEA:67840]
